AGORA2 Clostridium sporogenes PA 3679: Heme synthesis
Organism: Clostridium sporogenes PA 3679
7 reactions and 4 genes.

1. Ferrochelatase, Cytosol (FCLTc)
   Fe2+ + Protoporphyrin => 2 proton + Protoheme  (cytosol)

2. glutamate-1-semialdehyde aminotransferase (G1SAT), EC 5.4.3.8
   L-Glutamate 1-semialdehyde <=> 5-Amino-4-oxopentanoate  (cytosol)

3. Porphobilinogen Synthase (PPBNGS), EC 4.2.1.24
   2 5-Amino-4-oxopentanoate => 2 Water + proton + Porphobilinogen  (cytosol)
   Genes: IYC_RS10615

4. Hydroxymethylbilane Synthase (HMBS), EC 2.5.1.61, 4.3.1.8
   Water + 4 Porphobilinogen => Hydroxymethylbilane + 4 Ammonium  (cytosol)
   Genes: IYC_RS10605

5. Uroporphyrinogen-Iii Synthase (UPP3S), EC 4.2.1.75
   Hydroxymethylbilane => Water + Uroporphyrinogen III  (cytosol)
   Genes: IYC_RS10610

6. Uroporphyrinogen Decarboxylase (Uroporphyrinogen Iii) (UPPDC1), EC 4.1.1.37
   4 proton + Uroporphyrinogen III => 4 Carbon dioxide + Coproporphyrinogen III  (cytosol)

7. Coproporphyrinogen Oxidase (O2 Required) (CPPPGO), EC 1.3.3.3
   Coproporphyrinogen III + 2 proton + O2 => 2 Carbon dioxide + 2 Water + Protoporphyrinogen IX  (cytosol)
   Genes: IYC_RS00560

Genes: IYC_RS00560, IYC_RS10605, IYC_RS10615, IYC_RS10610